One subsystem of EMBL GEMs Intrasporangium chromatireducens Q5 1, a genome-scale metabolic model of Intrasporangium chromatireducens Q5 1: 4 reactions and 1 gene.
The model file names no subsystems; reactions are grouped by the subsystem or pathway that their identifiers have in BiGG, VMH, KEGG or MetaCyc, so a group may be only a fragment of its pathway.

1. FmnRD dependent monooxygenase  methanesulfonate
   Methanesulfonate + O2 + Flavin mononucleotide reduced -> Formaldehyde + FMN + H+ + H2O + Sulfite  (cytosol)
   Genes: WP_051518146.1

2. FMN dependent monooxygenase  butanesulfonate
   O2 + Butanesulfonate + Flavin mononucleotide reduced -> Butanal + FMN + H+ + H2O + Sulfite  (cytosol)
   Genes: WP_051518146.1

3. FMN dependent monooxygenase  hexanesulfonate
   O2 + Flavin mononucleotide reduced + Hexanesulfonate -> FMN + H+ + H2O + Sulfite + Hexanal  (cytosol)
   Genes: WP_051518146.1

4. FMN dependent monooxygenase  taurine
   O2 + Taurine + Flavin mononucleotide reduced -> FMN + H+ + H2O + Sulfite + Aminoacetaldehyde  (cytosol)
   Genes: WP_051518146.1

Subsystem: Phosphate and sulfur